Organism: Acer truncatum
Source: MapMan bin assignment (PLAZA 5.0)

Genes assigned to this bin (2):
- Atru.chr1.1533
- Atru.chr1.1534

MapMan bin: Cell wall organisation > pectin > rhamnogalacturonan I > modification and degradation > alpha-L-arabinofuranosidase activities > bifunctional alpha-L-arabinofuranosidase and beta-D-xylosidase (ASD)
Identifier: 21.3.2.2.4.1
Parent bin: Cell wall organisation > pectin > rhamnogalacturonan I > modification and degradation > alpha-L-arabinofuranosidase activities
